A KEGG organism pathway
Organism: Aquella oligotrophica (Prokaryotes > Bacteria > Betaproteobacteria > Aquella)
Genes are placed on KEGG's reference pathway by orthology. The organism may not use every step.

Genes:
  mutS (CUN60_11400): DNA mismatch repair protein MutS [K03555]
  mutL (CUN60_09510): DNA mismatch repair protein MutL [K03572]
  CUN60_12100: DNA helicase II [K03657; EC 5.6.2.4]
  CUN60_07175: hypothetical protein [K03601; EC 3.1.11.6]
  CUN60_07750: exodeoxyribonuclease VII large subunit [K03601; EC 3.1.11.6]
  xseB (CUN60_02180): exodeoxyribonuclease VII small subunit [K03602; EC 3.1.11.6]
  CUN60_06445: single-stranded DNA-binding protein [K03111]
  CUN60_06595: hypothetical protein [K03111]
  CUN60_00995: DNA polymerase III subunit beta [K02338; EC 2.7.7.7]
  CUN60_06150: DNA polymerase III subunit gamma/tau [K02343; EC 2.7.7.7]
  holA (CUN60_03320): DNA polymerase III subunit delta [K02340; EC 2.7.7.7]
  CUN60_08560: hypothetical protein [K02341; EC 2.7.7.7]
  dnaQ (CUN60_04920): DNA polymerase III subunit epsilon [K02342; EC 2.7.7.7]
  ligA (CUN60_11775): DNA ligase [K01972; EC 6.5.1.2]

This pathway is Mismatch repair - Aquella oligotrophica.
KEGG pathway nba03430
Class: Genetic Information Processing > Replication and repair

DNA mismatch repair (MMR) is a highly conserved biological pathway that plays a key role in maintaining genomic stability. MMR corrects DNA mismatches generated during DNA replication, thereby preventing mutations from becoming permanent in dividing cells. MMR also suppresses homologous recombination and was recently shown to play a role in DNA damage signaling. Defects in MMR are associated with genome-wide instability, predisposition to certain types of cancer including HNPCC, resistance to certain chemotherapeutic agents, and abnormalities in meiosis and sterility in mammalian systems. The Escherichia coli MMR pathway has been extensively studied and is well characterized. In E. coli, the mismatch-activated MutS-MutL-ATP complex licenses MutH to incise the nearest unmethylated GATC sequence. UvrD and an exonuclease generate a gap. This gap is filled by pol III and DNA ligase. The GATC sites are then methylated by Dam. Several human MMR proteins have been identified based on their homology to E. coli MMR proteins. These include human homologs of MutS and MutL. Although E. coli MutS and MutL proteins are homodimers, human MutS and MutL homologs are heterodimers. The role of hemimethylated dGATC sites as a signal for strand discrimination is not conserved from E. coli to human. Human MMR is presumed to be nick-directed in vivo, and is thought to discriminate daughter and template strands using a strand-specific nick.
